Organism: Homo sapiens
Evidence: text mining, prediction, high-throughput screens or automatic expansion of pathway diagrams; not curated as such by hand

Text-mined or predicted regulation:
- Transcription factors without a cited paper, each regulates transcription of [this gene product]: BMAL1, CBX2, CEBPG, NCOA3, ZNF92 [ReMap, DoRothEA confidence D]; CEBPA, CTCF, E2F1, ESR1, ETS1, FOXA1, GATA3, HNF4A, SOX2, STAT1, TFAP2C [PAZAR, DoRothEA confidence D]

Intercellular roles and location: intracellular

Target: SNX31
Identifier: Q8N9S9
Protein name: Sorting nexin-31